DNA replication in Mycobacterium heckeshornense

Class: Genetic information processing. Proteins placed by automatic annotation (unreviewed entries).

Member: ribonucleoside-diphosphate reductase (EC 1.17.4.1). Genes: nrdE (MHEC_35270, A0A2G8B2C3), nrdZ (MHEC_14080, A0A7R7GRX0), nrdF2 (MHEC_35240, A0A7R7YTU9)
  a 2'-deoxyribonucleoside 5'-diphosphate + [thioredoxin]-disulfide + H2O = a ribonucleoside 5'-diphosphate + [thioredoxin]-dithiol [RHEA:23252]
